Pathway: Amino sugar and nucleotide sugar metabolism - Silvanigrella aquatica
KEGG pathway saqi00520
Organism: Silvanigrella aquatica (Prokaryotes > Bacteria > Bdellovibrionota > Silvanigrella)
The steps and any description are KEGG's general ones. This genome's genes are matched to them by orthology.
Class: Metabolism > Glycan biosynthesis and metabolism

## UDP-MurNAc biosynthesis, Fru-6P => UDP-MurNAc (module M00995, complete in this genome)
Step 1: D-Fructose 6-phosphate => D-Glucosamine 6-phosphate. L-Glutamine + D-Fructose 6-phosphate <=> L-Glutamate + D-Glucosamine 6-phosphate (R00768, EC 2.6.1.16). Catalysed by glutamine---fructose-6-phosphate transaminase (isomerizing): AXG55_00225, AXG55_04545.
Step 2: D-Glucosamine 6-phosphate <=> alpha-D-Glucosamine 1-phosphate. alpha-D-Glucosamine 1-phosphate <=> D-Glucosamine 6-phosphate (R02060, EC 5.4.2.10). Catalysed by phosphoglucosamine mutase: AXG55_10960.
Step 3: alpha-D-Glucosamine 1-phosphate => N-Acetyl-alpha-D-glucosamine 1-phosphate. Acetyl-CoA + alpha-D-Glucosamine 1-phosphate <=> CoA + N-Acetyl-alpha-D-glucosamine 1-phosphate (R05332, EC 2.3.1.157). Catalysed by bifunctional UDP-N-acetylglucosamine pyrophosphorylase / glucosamine-1-phosphate N-acetyltransferase: AXG55_00220, AXG55_03900.
Step 4: N-Acetyl-alpha-D-glucosamine 1-phosphate => UDP-N-acetyl-alpha-D-glucosamine. UTP + N-Acetyl-alpha-D-glucosamine 1-phosphate <=> Diphosphate + UDP-N-acetyl-alpha-D-glucosamine (R00416, EC 2.7.7.23). Catalysed by bifunctional UDP-N-acetylglucosamine pyrophosphorylase / glucosamine-1-phosphate N-acetyltransferase: AXG55_00220, AXG55_03900.
Step 5: UDP-N-acetyl-alpha-D-glucosamine => UDP-N-acetyl-3-(1-carboxyvinyl)-D-glucosamine. Phosphoenolpyruvate + UDP-N-acetyl-alpha-D-glucosamine <=> UDP-N-acetyl-3-(1-carboxyvinyl)-D-glucosamine + Orthophosphate (R00660, EC 2.5.1.7). Catalysed by UDP-N-acetylglucosamine 1-carboxyvinyltransferase: AXG55_01925.
Step 6: UDP-N-acetyl-3-(1-carboxyvinyl)-D-glucosamine => UDP-N-acetylmuramate. UDP-N-acetylmuramate + NAD+ <=> UDP-N-acetyl-3-(1-carboxyvinyl)-D-glucosamine + NADH + H+ (R03191, EC 1.3.1.98). Catalysed by UDP-N-acetylmuramate dehydrogenase: AXG55_04255. Alternatively: UDP-N-acetylmuramate + NADP+ <=> UDP-N-acetyl-3-(1-carboxyvinyl)-D-glucosamine + NADPH + H+ (R03192, EC 1.3.1.98). Catalysed by UDP-N-acetylmuramate dehydrogenase: AXG55_04255.

## GDP-Man biosynthesis, Fru-6P => GDP-Man (module M01000, partly present)
Step 1: D-Fructose 6-phosphate <=> D-Mannose 6-phosphate. D-Mannose 6-phosphate <=> D-Fructose 6-phosphate (R00772, EC 5.3.1.8). Catalysed by mannose-6-phosphate isomerase: AXG55_03065.
Step 2: D-Mannose 6-phosphate <=> D-Mannose 1-phosphate. Reaction R01818. No gene is listed for this step.
Step 3: D-Mannose 1-phosphate <=> GDP-mannose. GTP + D-Mannose 1-phosphate <=> Diphosphate + GDP-mannose (R00885, EC 2.7.7.13). Catalysed by mannose-1-phosphate guanylyltransferase: AXG55_09540.

## Further reactions
* N-Acetylmuramate => N-Acetylmuramic acid alpha-1-phosphate. N-Acetylmuramate + ATP <=> N-Acetylmuramic acid alpha-1-phosphate + ADP (R11024, EC 2.7.1.221). Catalysed by N-acetylmuramate 1-kinase: AXG55_00375.
* alpha-D-Glucose 6-phosphate <=> D-Glucose 1-phosphate. D-Glucose 1-phosphate <=> alpha-D-Glucose 6-phosphate (R00959, EC 5.4.2.2). Catalysed by phosphoglucomutase: AXG55_03800.
* UDP-glucose <=> UDP-alpha-D-galactose (R00291, EC 5.1.3.2). Catalysed by UDP-glucose 4-epimerase: AXG55_10040, AXG55_11940, AXG55_11960, AXG55_12020, AXG55_13615.
* Chitin => N-Acetyl-D-glucosamine. Chitin + H2O <=> N-Acetyl-D-glucosamine + Chitin (R01206, EC 3.2.1.14). Catalysed by chitinase: AXG55_00935, AXG55_05840, AXG55_12585.
* N-Acetyl-D-glucosamine 6-phosphate => D-Glucosamine 6-phosphate. N-Acetyl-D-glucosamine 6-phosphate + H2O <=> D-Glucosamine 6-phosphate + Acetate (R02059, EC 3.5.1.25). Catalysed by N-acetylglucosamine-6-phosphate deacetylase: AXG55_04730.
* N-Acetyl-D-glucosamine => N-Acetyl-alpha-D-glucosamine 1-phosphate. N-Acetyl-D-glucosamine + ATP <=> N-Acetyl-alpha-D-glucosamine 1-phosphate + ADP (R08968, EC 2.7.1.162, 2.7.1.-). Catalysed by N-acetylmuramate 1-kinase: AXG55_00375.
* D-Glucosamine => D-Glucosamine 6-phosphate. ATP + D-Glucosamine <=> ADP + D-Glucosamine 6-phosphate (R01961, EC 2.7.1.8). Catalysed by glucosamine kinase: AXG55_04725.
* Chitin => Chitobiose. Chitin + H2O <=> Chitobiose + Chitin (R02334, EC 3.2.1.14). Catalysed by chitinase: AXG55_00935, AXG55_05840, AXG55_12585.
* Chitobiose => N-Acetyl-D-glucosamine. Chitobiose + H2O <=> 2 N-Acetyl-D-glucosamine (R00022, EC 3.2.1.52). Catalysed by beta-N-acetylhexosaminidase: AXG55_07925; hexosaminidase: AXG55_10025.
* N-Acetylmuramic acid 6-phosphate <=> N-Acetyl-D-glucosamine 6-phosphate. (R)-Lactate + N-Acetyl-D-glucosamine 6-phosphate <=> N-Acetylmuramic acid 6-phosphate + H2O (R08555, EC 4.2.1.126). Catalysed by N-acetylmuramic acid 6-phosphate etherase: AXG55_11060.
* alpha-D-Glucose 6-phosphate <=> beta-D-Fructose 6-phosphate (R02740, EC 5.3.1.9). Catalysed by glucose-6-phosphate isomerase: AXG55_05915.
* alpha-D-Glucose 6-phosphate <=> D-Fructose 6-phosphate (R13199, EC 5.3.1.9). Catalysed by glucose-6-phosphate isomerase: AXG55_05915.
* D-Glucose 1-phosphate <=> CDP-glucose. CTP + D-Glucose 1-phosphate <=> Diphosphate + CDP-glucose (R00956, EC 2.7.7.33). Catalysed by glucose-1-phosphate cytidylyltransferase: AXG55_11985.
* D-Fructose => D-Fructose 6-phosphate. ATP + D-Fructose <=> ADP + D-Fructose 6-phosphate (R00760, EC 2.7.1.4). Catalysed by fructokinase: AXG55_09255.

## Other genes on the map
* AXG55_11865: hypothetical protein [K18431; EC 2.7.7.82]
* AXG55_12050: CDP-glucose 4,6-dehydratase [K01709; EC 4.2.1.45]

## Modules complete in this genome
* UDP-GlcNAc biosynthesis, prokaryotes, Fru-6P => UDP-GlcNAc (M00909)
* UDP-MurNAc biosynthesis, Fru-6P => UDP-MurNAc (M00995)
